Organism: Rickettsia amblyommatis str. Ac/Pa. Proteins placed by automatic annotation (unreviewed entries).

Other members. Genes: APHACPA_0133 (A0A0F3N0F5)

Pathway: S-adenosyl-L-methionine biosynthesis (amino-acid biosynthesis) in Rickettsia amblyommatis str. Ac/Pa.
